Pathway: Glutathione metabolism - Larus michahellis (yellow-legged gull)
KEGG pathway lmic00480
Organism: Larus michahellis (yellow-legged gull) (Eukaryotes > Animals > Birds > other Neoaves)
Derived from the reference map by orthology, which does not show that the pathway is active here.
Only part of this genome's gene assignments is listed here.
Class: Metabolism > Metabolism of other amino acids

## Glutathione biosynthesis, glutamate => glutathione (module M00118, complete in this genome)
(1) L-Glutamate => gamma-L-Glutamyl-L-cysteine. ATP + L-Glutamate + L-Cysteine <=> ADP + Orthophosphate + gamma-L-Glutamyl-L-cysteine (R00894, EC 6.3.2.2). Catalysed by glutamate---cysteine ligase catalytic subunit: GCLC (141741269); glutamate---cysteine ligase regulatory subunit: GCLM (141748060).
(2) gamma-L-Glutamyl-L-cysteine => Glutathione. ATP + gamma-L-Glutamyl-L-cysteine + Glycine <=> ADP + Orthophosphate + Glutathione (R00497, EC 6.3.2.3). Catalysed by glutathione synthase: GSS (141750438).

## Further reactions
- gamma-L-Glutamyl-L-cysteine => L-Cysteine + 5-Oxoproline. gamma-L-Glutamyl-L-cysteine <=> 5-Oxoproline + L-Cysteine (R02743, EC 4.3.2.9). Catalysed by gamma-glutamylcyclotransferase: GGCT (141738941).
- 5-Oxoproline => L-Glutamate. ATP + 5-Oxoproline + 2 H2O <=> ADP + Orthophosphate + L-Glutamate (R00251, EC 3.5.2.9). Catalysed by 5-oxoprolinase (ATP-hydrolysing): OPLAH (141739891).
- NADPH + Glutathione disulfide => NADP+ + Glutathione. 2 Glutathione + NADP+ <=> Glutathione disulfide + NADPH + H+ (R00115, EC 1.8.1.7). Catalysed by glutathione reductase (NADPH): GSR (141743727).
- Glutathione => Glutathione disulfide. Hydrogen peroxide + 2 Glutathione <=> Glutathione disulfide + 2 H2O (R00274, EC 1.11.1.9). Catalysed by glutathione peroxidase: GPX8 (141736072), GPX7 (141747758), GPX1 (141749307), GPX3 (141750040).
- Glutathione => Cys-Gly + L-Glutamate. Glutathione + H2O <=> Cys-Gly + L-Glutamate (R00494, EC 3.4.19.13). Catalysed by gamma-glutamyltranspeptidase / glutathione hydrolase: GGT7 (141750286); gamma-glutamyltranspeptidase / glutathione hydrolase / leukotriene-C4 hydrolase: GGT1 (141750926), GGT5 (141750927).
- Cys-Gly => Glycine + L-Cysteine. Cys-Gly + H2O <=> L-Cysteine + Glycine (R00899, EC 3.4.11.1, 3.4.11.2). Catalysed by aminopeptidase N: ANPEP (141748653); cytosol aminopeptidase: LAP3 (141743465).
- Glutathione + L-Amino acid => (5-L-Glutamyl)-L-amino acid + Cys-Gly. Glutathione + L-Amino acid <=> Cys-Gly + (5-L-Glutamyl)-L-amino acid (R01262, EC 2.3.2.2). Catalysed by gamma-glutamyltranspeptidase / glutathione hydrolase: GGT7; gamma-glutamyltranspeptidase / glutathione hydrolase / leukotriene-C4 hydrolase: GGT1, GGT5.
- (5-L-Glutamyl)-L-amino acid <=> 5-Oxoproline + L-Amino acid (R03749, EC 4.3.2.9). Catalysed by gamma-glutamylcyclotransferase: GGCT.
- Glutathione => Glutathione disulfide. Insulin + 2 Glutathione <=> Reduced insulin + Glutathione disulfide (R02824, EC 1.8.4.2). Catalysed by protein-disulfide reductase (glutathione): TXNDC12 (141747962).
- Glutathione => Glutathione disulfide. Lipid hydroperoxide + 2 Glutathione <=> Lipid + Glutathione disulfide + 2 H2O (R03167, EC 1.11.1.12). Catalysed by phospholipid-hydroperoxide glutathione peroxidase: GPX4 (141734154).
- RX + Glutathione => R-S-Glutathione. RX + Glutathione <=> Halide + R-S-Glutathione (R03522, EC 2.5.1.18). Catalysed by prostaglandin-H2 D-isomerase / glutathione transferase: HPGDS (141744176); glutathione S-transferase kappa 1: GSTK1 (141744856); glutathione transferase: LANCL1 (141746295).
- R-S-Glutathione => R-S-Cysteinylglycine + L-Glutamate. R-S-Glutathione + H2O <=> R-S-Cysteinylglycine + L-Glutamate (R03916, EC 2.3.2.2). Catalysed by gamma-glutamyltranspeptidase / glutathione hydrolase: GGT7; gamma-glutamyltranspeptidase / glutathione hydrolase / leukotriene-C4 hydrolase: GGT1, GGT5.
- R-S-Cysteinylglycine => S-Substituted L-cysteine + Glycine. R-S-Cysteinylglycine + H2O <=> S-Substituted L-cysteine + Glycine (R04951, EC 3.4.11.1, 3.4.11.2). Catalysed by aminopeptidase N: ANPEP; cytosol aminopeptidase: LAP3.
- Glutathione => Glutathione disulfide. Protein dithiol + Glutathione disulfide <=> Protein disulfide + 2 Glutathione (R03915, EC 1.8.4.2). Catalysed by protein-disulfide reductase (glutathione): TXNDC12.
- Glutathione <=> Cys-Gly + 5-Oxoproline (R11861, EC 4.3.2.7). Catalysed by glutathione-specific gamma-glutamylcyclotransferase: CHAC2 (141740267), CHAC1 (141742393).
- Glutathione => Glutathione disulfide. 2 Glutathione + ROOH <=> Glutathione disulfide + H2O + ROH (R12578, EC 1.11.1.27). Catalysed by peroxiredoxin 6: PRDX6 (141747449).
- Spermidine => Spermine. S-Adenosylmethioninamine + Spermidine <=> 5'-Methylthioadenosine + Spermine (R02869, EC 2.5.1.22). Catalysed by spermine synthase: SMS (141750208).
- Tryparedoxin => Tryparedoxin disulfide. 2'-Deoxyribonucleoside diphosphate + Tryparedoxin disulfide + H2O <=> Ribonucleoside diphosphate + Tryparedoxin (R08363, EC 1.17.4.1). Catalysed by ribonucleoside-diphosphate reductase subunit M1: RRM1 (141737259); ribonucleoside-diphosphate reductase subunit M2: RRM2B (141739738), RRM2 (141740128).
- Trypanothione => Trypanothione disulfide. 2'-Deoxyribonucleoside diphosphate + Trypanothione disulfide + H2O <=> Ribonucleoside diphosphate + Trypanothione (R08364, EC 1.17.4.1). Catalysed by ribonucleoside-diphosphate reductase subunit M1: RRM1; ribonucleoside-diphosphate reductase subunit M2: RRM2B, RRM2.
- NADP+ => NADPH. Isocitrate + NADP+ <=> 2-Oxoglutarate + CO2 + NADPH + H+ (R00267, EC 1.1.1.42). Catalysed by isocitrate dehydrogenase: IDH1 (141746147), IDH2 (141748992).
- NADP+ => NADPH. 6-Phospho-D-gluconate + NADP+ <=> D-Ribulose 5-phosphate + CO2 + NADPH + H+ (R01528, EC 1.1.1.44). Catalysed by 6-phosphogluconate dehydrogenase: PGD (141732168).
- NADP+ => NADPH. beta-D-Glucose 6-phosphate + NADP+ <=> D-Glucono-1,5-lactone 6-phosphate + NADPH + H+ (R02736, EC 1.1.1.363, 1.1.1.49). Catalysed by glucose-6-phosphate 1-dehydrogenase: G6PD (141737290).
- L-Ornithine => Putrescine. L-Ornithine <=> Putrescine + CO2 (R00670, EC 4.1.1.17). Catalysed by ornithine decarboxylase: ODC1 (141741332).
- Putrescine => Spermidine. S-Adenosylmethioninamine + Putrescine <=> 5'-Methylthioadenosine + Spermidine (R01920, EC 2.5.1.16). Catalysed by spermidine synthase: SRM (141751945).
- Cadaverine => Aminopropylcadaverine. S-Adenosylmethioninamine + Cadaverine <=> 5'-Methylthioadenosine + Aminopropylcadaverine (R08359, EC 2.5.1.16). Catalysed by spermidine synthase: SRM.

## Modules complete in this genome
- Glutathione biosynthesis, glutamate => glutathione (M00118)
